One subsystem of EMBL GEMs Actinomadura formosensis NBRC 14204, a genome-scale metabolic model of Actinomadura formosensis NBRC 14204: 19 reactions and 19 genes.
The model file names no subsystems; reactions are grouped by the subsystem or pathway that their identifiers have in BiGG, VMH, KEGG or MetaCyc, so a group may be only a fragment of its pathway.

1. 3-hydroxyisobutyryl-CoA hydrolase, EC 3.1.2.4
   H2O + (S)-3-Hydroxyisobutyryl-CoA => CoA + H+ + 3-Hydroxy-2-methylpropanoate  (cytosol)

2. 3-hydroxyisobutyrate dehydrogenase, EC 1.1.1.35
   NAD+ + 3-Hydroxy-2-methylpropanoate => H+ + NADH + (S)-Methylmalonate semialdehyde  (cytosol)

3. Acetolactate synthase, EC 2.2.1.6
   H+ + 2 Pyruvate => (S)-2-Acetolactate + CO2  (cytosol)
   Genes: WP_084262820.1 or (WP_067793759.1 and WP_067793760.1) or (WP_067793759.1 and WP_067794878.1)

4. Acyl CoA dehydrogenase  isobutyryl CoA, EC 1.3.99.2
   O2 + 2 Isobutyryl-CoA => 2 H2O + 2 2-Methylprop-2-enoyl-CoA  (cytosol)
   Genes: WP_067796050.1

5. Dihydroxy-acid dehydratase (2,3-dihydroxy-3-methylbutanoate), EC 4.2.1.9
   (R)-2,3-Dihydroxy-3-methylbutanoate => 3-Methyl-2-oxobutanoate + H2O  (cytosol)
   Genes: WP_067801184.1

6. 2-isopropylmalate synthase, EC 2.3.3.13
   3-Methyl-2-oxobutanoate + Acetyl-CoA + H2O => 3-Carboxy-3-hydroxy-4-methylpentanoate + CoA + H+  (cytosol)
   Genes: WP_067791874.1 or WP_067793749.1 or WP_067801598.1

7. 2-isopropylmalate hydratase, EC 4.2.1.33
   2-Isopropylmaleate + H2O <=> 3-Carboxy-3-hydroxy-4-methylpentanoate  (cytosol)
   Genes: WP_067793722.1 and WP_067793723.1

8. Valine dehydrogenase, EC 1.4.1.23, 1.4.1.9
   H2O + NAD+ + L-Valine <=> 3-Methyl-2-oxobutanoate + H+ + NADH + Ammonium  (cytosol)
   Genes: WP_067793455.1

9. Valine transaminase, EC 2.6.1.6
   2-Oxoglutarate + L-Valine <=> 3-Methyl-2-oxobutanoate + L-Glutamate  (cytosol)
   Genes: WP_067793750.1 or WP_084263304.1

10. Isoleucine transaminase, EC 2.6.1.42
   2-Oxoglutarate + L-Isoleucine <=> (S)-3-Methyl-2-oxopentanoate + L-Glutamate  (cytosol)
   Genes: WP_067793750.1 or WP_084263304.1

11. Leucine transaminase, EC 2.6.1.67
   2-Oxoglutarate + L-Leucine <=> 4-Methyl-2-oxopentanoate + L-Glutamate  (cytosol)
   Genes: WP_067793750.1 or WP_084263304.1

12. L leucine dehydrogenase, EC 1.4.1.9
   H2O + L-Leucine + NAD+ <=> 4-Methyl-2-oxopentanoate + H+ + NADH + Ammonium  (cytosol)
   Genes: WP_067793455.1

13. 3-isopropylmalate dehydrogenase, EC 1.1.1.85
   3-Carboxy-2-hydroxy-4-methylpentanoate + NAD+ => 3-Carboxy-4-methyl-2-oxopentanoate + H+ + NADH  (cytosol)
   Genes: WP_067793751.1

14. 2-Oxo-4-methyl-3-carboxypentanoate decarboxylation, EC 1.1.1.85
   3-Carboxy-4-methyl-2-oxopentanoate + H+ => 4-Methyl-2-oxopentanoate + CO2  (cytosol)
   Genes: none (spontaneous)

15. 3-isopropylmalate dehydratase, EC 4.2.1.33
   3-Carboxy-2-hydroxy-4-methylpentanoate <=> 2-Isopropylmaleate + H2O  (cytosol)
   Genes: WP_067793722.1 and WP_067793723.1

16. L-threonine deaminase, EC 4.3.1.19
   L-Threonine => 2-Oxobutanoate + Ammonium  (cytosol)
   Genes: WP_067794169.1 or WP_067794492.1 or WP_067799900.1

17. 2-aceto-2-hydroxybutanoate synthase, EC 2.2.1.6
   2-Oxobutanoate + H+ + Pyruvate => (S)-2-Aceto-2-hydroxybutanoate + CO2  (cytosol)

18. Ketol-acid reductoisomerase (2-Acetolactate), EC 1.1.1.86
   (S)-2-Aceto-2-hydroxybutanoate + H+ + NADPH <=> (R)-2,3-Dihydroxy-3-methylpentanoate + NADP+  (cytosol)
   Genes: WP_067793758.1

19. Dihydroxy-acid dehydratase (2,3-dihydroxy-3-methylpentanoate), EC 4.2.1.9
   (R)-2,3-Dihydroxy-3-methylpentanoate => (S)-3-Methyl-2-oxopentanoate + H2O  (cytosol)
   Genes: WP_067801184.1

Subsystem: Valine, leucine, and isoleucine metabolism